Organism: Brevundimonas mediterranea. Proteins placed by automatic annotation (unreviewed entries).

Sub-pathway: L-tryptophan from chorismate
Step 1 of 5: anthranilate synthase (EC 4.1.3.27). Genes: trpE (BREV_BREV_01787, A0A7Z8Y3I4)
  chorismate + L-glutamine = anthranilate + pyruvate + L-glutamate + H(+) [RHEA:21732]
Step 2 of 5: anthranilate phosphoribosyltransferase (EC 2.4.2.18). Genes: trpGD (BREV_BREV_01790, A0A6G7EKP1)
  N-(5-phospho-beta-D-ribosyl)anthranilate + diphosphate = 5-phospho-alpha-D-ribose 1-diphosphate + anthranilate [RHEA:11768]
Step 3 of 5: phosphoribosylanthranilate isomerase (EC 5.3.1.24). Genes: trpF (BREV_BREV_02835, A0A7Z8Y6G5)
  N-(5-phospho-beta-D-ribosyl)anthranilate = 1-(2-carboxyphenylamino)-1-deoxy-D-ribulose 5-phosphate [RHEA:21540]
Step 4 of 5: indole-3-glycerol-phosphate synthase (EC 4.1.1.48). Genes: trpC (BREV_BREV_01791, A0A6G7EL95)
  1-(2-carboxyphenylamino)-1-deoxy-D-ribulose 5-phosphate + H(+) = (1S,2R)-1-C-(indol-3-yl)glycerol 3-phosphate + CO2 + H2O [RHEA:23476]
Step 5 of 5: tryptophan synthase (EC 4.2.1.20). Genes: trpA (BREV_BREV_02838, A0A7Z8Y698), trpB (BREV_BREV_02836, A0A7Z8Y6Q9)
  (1S,2R)-1-C-(indol-3-yl)glycerol 3-phosphate + L-serine = D-glyceraldehyde 3-phosphate + L-tryptophan + H2O [RHEA:10532]

Pathway: L-tryptophan biosynthesis (amino-acid biosynthesis) in Brevundimonas mediterranea.
